Pathway: Glycerophospholipid metabolism - Prunus persica (peach)
KEGG pathway pper00564
Organism: Prunus persica (peach) (Eukaryotes > Plants > Eudicots > Rose family)
The steps and any description are KEGG's general ones. This genome's genes are matched to them by orthology.
Class: Metabolism > Lipid metabolism

[Phosphatidylethanolamine (PE) biosynthesis, ethanolamine => PE (module M00092, complete in this genome)]
Step 1: Ethanolamine => Ethanolamine phosphate. ATP + Ethanolamine <=> ADP + Ethanolamine phosphate (R01468, EC 2.7.1.82). Catalysed by ethanolamine kinase: 18769210; choline/ethanolamine kinase: 18786204, 18766242.
Step 2: Ethanolamine phosphate => CDP-ethanolamine. CTP + Ethanolamine phosphate <=> Diphosphate + CDP-ethanolamine (R02038, EC 2.7.7.14). Catalysed by ethanolamine-phosphate cytidylyltransferase: 18774649, 18792438.
Step 3: CDP-ethanolamine => Phosphatidylethanolamine. CDP-ethanolamine + 1,2-Diacyl-sn-glycerol <=> CMP + Phosphatidylethanolamine (R02057, EC 2.7.8.1). Catalysed by ethanolaminephosphotransferase: 18771515, 18766777.

[Phosphatidylcholine (PC) biosynthesis, choline => PC (module M00090, partly present)]
Step 1: Choline => Choline phosphate. ATP + Choline <=> ADP + Choline phosphate (R01021, EC 2.7.1.32). Catalysed by choline/ethanolamine kinase: 18786204, 18766242.
Step 2: Choline phosphate => CDP-choline. CTP + Choline phosphate <=> Diphosphate + CDP-choline (R01890, EC 2.7.7.15). Catalysed by choline-phosphate cytidylyltransferase: 18778945, 18782284.
Step 3: CDP-choline => Phosphatidylcholine. Reaction R01321. No gene is listed for this step.

[Phosphatidylethanolamine (PE) biosynthesis, PA => PS => PE (module M00093, partly present)]
Step 1: Phosphatidate => CDP-diacylglycerol. CTP + Phosphatidate <=> Diphosphate + CDP-diacylglycerol (R01799, EC 2.7.7.41). Catalysed by phosphatidate cytidylyltransferase: 18786339, 18780799.
Step 2: CDP-diacylglycerol => Phosphatidylserine. Reaction R01800. No gene is listed for this step.
Step 3: Phosphatidylserine => Phosphatidylethanolamine. Phosphatidylserine <=> Phosphatidylethanolamine + CO2 (R02055, EC 4.1.1.65). Catalysed by phosphatidylserine decarboxylase: 18778030, 18788213.

[Further reactions]
- Phosphatidyl-N-methylethanolamine => Phosphatidyl-N-dimethylethanolamine. S-Adenosyl-L-methionine + Phosphatidyl-N-methylethanolamine <=> S-Adenosyl-L-homocysteine + Phosphatidyl-N-dimethylethanolamine (R03424, EC 2.1.1.71). Catalysed by phosphatidyl-N-methylethanolamine N-methyltransferase: 18782047.
- Phosphatidyl-N-dimethylethanolamine => Phosphatidylcholine. S-Adenosyl-L-methionine + Phosphatidyl-N-dimethylethanolamine <=> S-Adenosyl-L-homocysteine + Phosphatidylcholine (R01320, EC 2.1.1.71). Catalysed by phosphatidyl-N-methylethanolamine N-methyltransferase: 18782047.
- Phosphatidylcholine => Phosphatidate. Phosphatidylcholine + H2O <=> Phosphatidate + Choline (R01310, EC 3.1.4.4). Catalysed by phospholipase D1/2: 18776913, 18783397, 18783903, 18786591, 18770169, 18769126, 18789450, 18790514, 18790929, 109949446, 18775315; phospholipase D3/4: 18789237.
- Phosphatidate => 1,2-Diacyl-sn-glycerol. Phosphatidate + H2O <=> 1,2-Diacyl-sn-glycerol + Orthophosphate (R02239, EC 3.1.3.4). Catalysed by phosphatidate phosphatase LPIN: 18772211, 18793032; diacylglycerol diphosphate phosphatase / phosphatidate phosphatase: 18782849, 18776991, 18794037, 18793307.
- 1,2-Diacyl-sn-glycerol => Phosphatidate. ATP + 1,2-Diacyl-sn-glycerol <=> ADP + Phosphatidate (R02240, EC 2.7.1.107). Catalysed by diacylglycerol kinase (ATP): 18776799, 18783578, 18780589, 18779616, 18790830, 109950636.
- Phosphatidylcholine => Choline phosphate + 1,2-Diacyl-sn-glycerol. Phosphatidylcholine + H2O <=> 1,2-Diacyl-sn-glycerol + Choline phosphate (R01312, EC 3.1.4.3). Catalysed by phospholipase C: 18777378, 18781249, 18772148, 18786551, 18785570.
- Phosphatidylcholine => 1-Acyl-sn-glycero-3-phosphocholine. Phosphatidylcholine + H2O <=> 1-Acyl-sn-glycero-3-phosphocholine + Fatty acid (R01315, EC 3.1.1.4). Catalysed by secretory phospholipase A2: 18792875; TAG lipase / steryl ester hydrolase / phospholipase A2 / LPA acyltransferase: 18771147.
- 1-Acyl-sn-glycero-3-phosphocholine => Phosphatidylcholine. Acyl-CoA + 1-Acyl-sn-glycero-3-phosphocholine <=> CoA + Phosphatidylcholine (R01318, EC 2.3.1.23). Catalysed by lysophosphatidylcholine acyltransferase / lyso-PAF acetyltransferase: 18790166, 18785231; lysophospholipid acyltransferase: 18776888.
- Phosphatidylcholine => 2-Acyl-sn-glycero-3-phosphocholine. Phosphatidylcholine + H2O <=> 2-Acyl-sn-glycero-3-phosphocholine + Fatty acid (R01316, EC 3.1.1.32). Catalysed by phospholipase A1: 18784683, 18785920; phospholipase A1: 18774216, 18778989.
- sn-Glycero-3-phosphocholine => sn-Glycerol 3-phosphate + Choline. sn-Glycero-3-phosphocholine + H2O <=> Choline + sn-Glycerol 3-phosphate (R01030, EC 3.1.4.46). Catalysed by glycerophosphoryl diester phosphodiesterase: 18777688; glycerophosphodiester phosphodiesterase: 18790072, 18782987.
- sn-Glycerol 3-phosphate <=> Glycerone phosphate. sn-Glycerol 3-phosphate + NAD+ <=> Glycerone phosphate + NADH + H+ (R00842, EC 1.1.1.8). Catalysed by glycerol-3-phosphate dehydrogenase (NAD+): 18785778, 18782251, 18785847, 18771706.
- 1-Acyl-sn-glycerol 3-phosphate => Phosphatidate. Phosphatidate + CoA <=> 1-Acyl-sn-glycerol 3-phosphate + Acyl-CoA (R02241, EC 2.3.1.51). Catalysed by 1-acyl-sn-glycerol-3-phosphate acyltransferase: 18771275; lysocardiolipin and lysophospholipid acyltransferase: 18766882, 18790154; lysophospholipid acyltransferase: 18776888; lysophosphatidic acid acyltransferase / lysophosphatidylinositol acyltransferase: 18779661, 18780476, 18770800; TAG lipase / steryl ester hydrolase / phospholipase A2 / LPA acyltransferase: 18771147.
- sn-Glycerol 3-phosphate <=> Glycerone phosphate. sn-Glycerol 3-phosphate + FAD <=> Glycerone phosphate + FADH2 (R00848, EC 1.1.5.3). Catalysed by glycerol-3-phosphate dehydrogenase: 18784680.
- sn-Glycerol 3-phosphate => 1-Acyl-sn-glycerol 3-phosphate. sn-Glycerol 3-phosphate + Acyl-CoA <=> 1-Acyl-sn-glycerol 3-phosphate + CoA (R00851, EC 2.3.1.15). Catalysed by glycerol-3-phosphate O-acyltransferase: 18777342; glycerol-3-phosphate O-acyltransferase 3/4: 18768434; glycerol-3-phosphate acyltransferase: 18783390, 18784694, 18774839, 18791641, 18785057, 18788088.
- CDP-glycerol => sn-Glycerol 3-phosphate. CDP-glycerol + H2O <=> CMP + sn-Glycerol 3-phosphate (R00855, EC 3.6.1.16). Catalysed by manganese-dependent ADP-ribose/CDP-alcohol diphosphatase: 18777900.
- Acyl-CoA + sn-Glycerol 3-phosphate => 2-Acyl-sn-glycerol 3-phosphate. sn-Glycerol 3-phosphate + Acyl-CoA <=> 2-Acyl-sn-glycerol 3-phosphate + CoA (R06872, EC 2.3.1.198). Catalysed by glycerol-3-phosphate acyltransferase: 18783390, 18784694, 18774839, 18791641, 18785057, 18788088.
- Phosphatidylserine => 2-Acyl-sn-glycero-3-phosphoserine. Phosphatidylserine + H2O <=> 2-Acyl-sn-glycero-3-phosphoserine + Fatty acid (R04034, EC 3.1.1.32). Catalysed by phospholipase A1: 18784683, 18785920; phospholipase A1: 18774216, 18778989.
- 2-Acyl-sn-glycero-3-phosphocholine => sn-Glycero-3-phosphocholine. 2-Acyl-sn-glycero-3-phosphocholine + H2O <=> sn-Glycero-3-phosphocholine + Fatty acid (R02747, EC 3.1.1.5). Catalysed by lysophospholipase II: 18782351, 18770362, 18793717.
- Phosphatidylethanolamine => Phosphatidate. Phosphatidylethanolamine + H2O <=> Ethanolamine + Phosphatidate (R02051, EC 3.1.4.4). Catalysed by phospholipase D1/2: 18776913, 18783397, 18783903, 18786591, 18770169, 18769126, 18789450, 18790514, 18790929, 109949446, 18775315; phospholipase D3/4: 18789237.
- Phosphatidylethanolamine => Ethanolamine phosphate + 1,2-Diacyl-sn-glycerol. Phosphatidylethanolamine + H2O <=> 1,2-Diacyl-sn-glycerol + Ethanolamine phosphate (R02052, EC 3.1.4.3). Catalysed by phospholipase C: 18777378, 18781249, 18772148, 18786551, 18785570.
- Ethanolamine phosphate => N-Methylethanolamine phosphate. S-Adenosyl-L-methionine + Ethanolamine phosphate <=> S-Adenosyl-L-homocysteine + N-Methylethanolamine phosphate (R02037, EC 2.1.1.103). Catalysed by phosphoethanolamine N-methyltransferase: 18775666.
- N-Methylethanolamine phosphate => Phosphodimethylethanolamine. S-Adenosyl-L-methionine + N-Methylethanolamine phosphate <=> S-Adenosyl-L-homocysteine + Phosphodimethylethanolamine (R06868, EC 2.1.1.103). Catalysed by phosphoethanolamine N-methyltransferase: 18775666.
- Phosphodimethylethanolamine => Choline phosphate. S-Adenosyl-L-methionine + Phosphodimethylethanolamine <=> S-Adenosyl-L-homocysteine + Choline phosphate (R06869, EC 2.1.1.103). Catalysed by phosphoethanolamine N-methyltransferase: 18775666.
- Phosphatidylethanolamine => 1-Acyl-sn-glycero-3-phosphoethanolamine. Phosphatidylethanolamine + H2O <=> 1-Acyl-sn-glycero-3-phosphoethanolamine + Fatty acid (R02053, EC 3.1.1.4). Catalysed by secretory phospholipase A2: 18792875; TAG lipase / steryl ester hydrolase / phospholipase A2 / LPA acyltransferase: 18771147.
- sn-Glycero-3-phosphoethanolamine => Ethanolamine + sn-Glycerol 3-phosphate. sn-Glycero-3-phosphoethanolamine + H2O <=> Ethanolamine + sn-Glycerol 3-phosphate (R01470, EC 3.1.4.46). Catalysed by glycerophosphoryl diester phosphodiesterase: 18777688; glycerophosphodiester phosphodiesterase: 18790072, 18782987.
- 1-Acyl-sn-glycero-3-phosphoethanolamine => Phosphatidylethanolamine. Phosphatidylethanolamine + CoA <=> 1-Acyl-sn-glycero-3-phosphoethanolamine + Acyl-CoA (R04480, EC 2.3.1.23). Catalysed by lysophospholipid acyltransferase: 18776888.
- Phosphatidylethanolamine => 2-Acyl-sn-glycero-3-phosphoethanolamine. Phosphatidylethanolamine + H2O <=> 2-Acyl-sn-glycero-3-phosphoethanolamine + Fatty acid (R02054, EC 3.1.1.32). Catalysed by phospholipase A1: 18784683, 18785920; phospholipase A1: 18774216, 18778989.
- 2-Acyl-sn-glycero-3-phosphoethanolamine => sn-Glycero-3-phosphoethanolamine. 2-Acyl-sn-glycero-3-phosphoethanolamine + H2O <=> Fatty acid + sn-Glycero-3-phosphoethanolamine (R03417, EC 3.1.1.5). Catalysed by lysophospholipase II: 18782351, 18770362, 18793717.
- Phosphatidylethanolamine => Phosphatidylserine. Phosphatidylethanolamine + L-Serine <=> Phosphatidylserine + Ethanolamine (R07376, EC 2.7.8.29). Catalysed by phosphatidylserine synthase 2: 18791823.
- CDP-diacylglycerol => Phosphatidylglycerophosphate. CDP-diacylglycerol + sn-Glycerol 3-phosphate <=> CMP + Phosphatidylglycerophosphate (R01801, EC 2.7.8.5). Catalysed by CDP-diacylglycerol---glycerol-3-phosphate 3-phosphatidyltransferase: 18787445.
- Phosphatidylglycerophosphate => Phosphatidylglycerol. Phosphatidylglycerophosphate + H2O <=> Phosphatidylglycerol + Orthophosphate (R02029, EC 3.1.3.27). Catalysed by phosphatidylglycerophosphatase: 18781657.
- Phosphatidylglycerol => 1,2-Diacyl-sn-glycerol + 1,2-Diacyl-sn-glycerol. Phosphatidylglycerol + H2O <=> 1,2-Diacyl-sn-glycerol + sn-Glycerol 3-phosphate (R02027, EC 3.1.4.3). Catalysed by phospholipase C: 18777378, 18781249, 18772148, 18786551, 18785570.
- CDP-diacylglycerol + Phosphatidylglycerol => Cardiolipin. Phosphatidylglycerol + CDP-diacylglycerol <=> Cardiolipin + CMP (R02030, EC 2.7.8.41). Catalysed by cardiolipin synthase (CMP-forming): 18778895.
- Monolysocardiolipin => Cardiolipin. Acyl-CoA + Monolysocardiolipin <=> CoA + Cardiolipin (R09037, EC 2.3.1.-). Catalysed by monolysocardiolipin acyltransferase: 18773184, 18771339; lysocardiolipin and lysophospholipid acyltransferase: 18766882, 18790154.
- CDP-diacylglycerol => 1-Phosphatidyl-D-myo-inositol. CDP-diacylglycerol + myo-Inositol <=> CMP + 1-Phosphatidyl-D-myo-inositol (R01802, EC 2.7.8.11). Catalysed by CDP-diacylglycerol--inositol 3-phosphatidyltransferase: 18771371.
- 1-Acylglycerophosphoinositol => 1-Phosphatidyl-D-myo-inositol. Acyl-CoA + 1-Acylglycerophosphoinositol <=> CoA + 1-Phosphatidyl-D-myo-inositol (R09034, EC 2.3.1.-). Catalysed by lysocardiolipin and lysophospholipid acyltransferase: 18766882, 18790154; lysophospholipid acyltransferase: 18776888; lysophosphatidic acid acyltransferase / lysophosphatidylinositol acyltransferase: 18779661, 18780476, 18770800.
- 1-Acyl-sn-glycero-3-phosphoserine => Phosphatidylserine. Acyl-CoA + 1-Acyl-sn-glycero-3-phosphoserine <=> CoA + Phosphatidylserine (R09035, EC 2.3.1.-). Catalysed by lysophospholipid acyltransferase: 18776888.
- 1-Acyl-sn-glycero-3-phosphoglycerol => Phosphatidylglycerol. Acyl-CoA + 1-Acyl-sn-glycero-3-phosphoglycerol <=> CoA + Phosphatidylglycerol (R09036, EC 2.3.1.-). Catalysed by lysophosphatidylcholine acyltransferase / lyso-PAF acetyltransferase: 18790166, 18785231; lysocardiolipin and lysophospholipid acyltransferase: 18766882, 18790154; lysophospholipid acyltransferase: 18776888.
- L-Serine => Ethanolamine. L-Serine <=> Ethanolamine + CO2 (R12757, EC 4.1.1.-). Catalysed by serine decarboxylase: 18768161, 18788334.

[Modules complete in this genome]
- Phosphatidylethanolamine (PE) biosynthesis, ethanolamine => PE (M00092)
